Organism: Humulus lupulus var. lupulus

Inferred computationally, by protein orthology, from the curated rice pathway; names of forms and residue numbers follow that pathway's proteins.

Steps, following the curated links (steps without a link are placed after those that make their inputs):

Reaction 1: 4,4-dimethyl-5alpha-cholesta-8,24-dien-3-beta-ol+NAD(P)H+O2->4alpha-hydroxymethyl-4beta-methyl-5alpha-cholesta-8,24-dien-3beta-ol+NAD(P)++H2O
Inputs: 4,4-dimethyl-5alpha-cholesta-8,24-dien-3-beta-ol + NAD(P)H + O2
Outputs: 4alpha-hydroxymethyl-4beta-methyl-5alpha-cholesta-8,24-dien-3beta-ol + NAD(P)+ + H2O
Compartment: cytosol
Where:
  NAD(P)H = any of NADH, NADPH
  NAD(P)+ = any of NAD+, NADP+
Next: step 2

Reaction 2: 4alpha-hydroxymethyl-4beta-methyl-5alpha-cholesta-8,24-dien-3beta-ol+NAD(P)H+O2->4alpha-formyl-4beta-methyl-5alpha-cholesta-8,24-dien-3beta-ol+NAD(P)++H2O
Inputs: 4alpha-hydroxymethyl-4beta-methyl-5alpha-cholesta-8,24-dien-3beta-ol + O2 + NAD(P)H
Outputs: 4alpha-formyl-4beta-methyl-5alpha-cholesta-8,24-dien-3beta-ol + NAD(P)+ + 2 H2O
Compartment: cytosol
Next: step 3

Reaction 3: 4alpha-formyl-4beta-methyl-5alpha-cholesta-8,24-dien-3beta-ol+NAD(P)H+O2->4alpha-carboxy-4beta-methyl-5alpha-cholesta-8,24-dien-3beta-ol+NAD(P)++H2O
Inputs: 4alpha-formyl-4beta-methyl-5alpha-cholesta-8,24-dien-3beta-ol + NAD(P)H + O2
Outputs: 4alpha-carboxy-4beta-methyl-5alpha-cholesta-8,24-dien-3beta-ol + NAD(P)+ + H2O
Compartment: cytosol
Catalysed by: HUMLU_pri_000965F.g26.t2, C-4 methylsterol oxidase activity (EC 1.14.18.9)

Reaction 4: 4-alpha-methyl zymosterol+NAD(P)H+O2->4alpha-hydroxymethyl-5alpha-cholesta-8,24-dien-3beta-ol+NAD(P)++H2O
Inputs: 4-alpha-methyl zymosterol + NAD(P)H + O2
Outputs: 4alpha-hydroxymethyl-5alpha-cholesta-8,24-dien-3beta-ol + NAD(P)+ + H2O
Compartment: cytosol
Next: step 5

Reaction 5: 4alpha-hydroxymethyl-5alpha-cholesta-8,24-dien-3beta-ol+NAD(P)H+O2->4alpha-formyl-5alpha-cholesta-8,24-dien-3beta-ol+NAD(P)++H2O
Inputs: 4alpha-hydroxymethyl-5alpha-cholesta-8,24-dien-3beta-ol + NAD(P)H + O2
Outputs: 4alpha-formyl-5alpha-cholesta-8,24-dien-3beta-ol + NAD(P)+ + 2 H2O
Compartment: cytosol
Next: step 6

Reaction 6: 4alpha-formyl-5alpha-cholesta-8,24-dien-3beta-ol+NAD(P)H+O2->4alpha-carboxy-5alpha-cholesta-8,24-dien-3beta-ol+NAD(P)++H2O
Inputs: 4alpha-formyl-5alpha-cholesta-8,24-dien-3beta-ol + NAD(P)H + O2
Outputs: 4alpha-carboxy-5alpha-cholesta-8,24-dien-3beta-ol + NAD(P)+ + H2O
Compartment: cytosol

Reaction 7: Farnesyl-diphosphate farnesyltransferase
Inputs: FAPP
Outputs: PPi + PSQPP
Compartment: cytosol
Catalysed by: Homologues of squalene synthetase (LOC_OS07G10130.1), obsolete farnesyl-diphosphate farnesyltransferase activity (EC 2.5.1.21)
Where:
  FAPP = 2-trans,6-trans-farnesyl diphosphate(3-)
  PSQPP = presqualene diphosphate
  Homologues of squalene synthetase (LOC_OS07G10130.1) = any of HUMLU_pri_000843F.g5.t1, HUMLU_pri_003278F.g2.t4, HUMLU_pri_000843F.g4.t1
Next: step 8

Reaction 8: presqualene diphosphate+NAD(P)H->squalene+NAD(P)++diphosphate
Inputs: PSQPP + NAD(P)H
Outputs: SQNE + NAD(P)+ + PPi
Compartment: cytosol
Catalysed by: Homologues of squalene synthetase (LOC_OS07G10130.1), obsolete farnesyl-diphosphate farnesyltransferase activity (EC 2.5.1.21)
Where:
  SQNE = squalene

Reaction 9: zymosterol->5alpha-cholesta-7,24-dien-3beta-ol
Inputs: ZSOL
Outputs: 5alpha-cholesta-7,24-dien-3beta-ol
Compartment: cytosol
Catalysed by: HUMLU_pri_004979F.g13.t1, cholestenol delta-isomerase activity (EC 5.3.3.5)
Where:
  ZSOL = zymosterol

Genes (5): HUMLU_pri_000843F.g4.t1, HUMLU_pri_000843F.g5.t1, HUMLU_pri_000965F.g26.t2, HUMLU_pri_003278F.g2.t4, HUMLU_pri_004979F.g13.t1

Name of the pathway: Cholesterol biosynthesis III (via desmosterol)
Plant Reactome R-HLP-1119439; GO: obsolete cholesterol biosynthetic process via desmosterol (GO:0033489)

Parent pathway: Fatty acid and lipid metabolism